Organism: Winogradskyella aurantia. Proteins placed by automatic annotation (unreviewed entries).

Member: dTDP-4-dehydrorhamnose 3,5-epimerase (EC 5.1.3.13). Genes: CA834_01555 (A0A265V0K5)
  dTDP-4-dehydro-6-deoxy-alpha-D-glucose = dTDP-4-dehydro-beta-L-rhamnose [RHEA:16969]
Member: dTDP-4-dehydrorhamnose reductase (EC 1.1.1.133). Genes: CA834_08055 (A0A265USZ4), CA834_01550 (A0A265UZV3)
  dTDP-beta-L-rhamnose + NADP(+) = dTDP-4-dehydro-beta-L-rhamnose + NADPH + H(+) [RHEA:21796]

Pathway: dTDP-L-rhamnose biosynthesis (carbohydrate biosynthesis) in Winogradskyella aurantia.
